Pathway: One carbon pool by folate - Streptomyces phaeoluteigriseus
KEGG pathway sphw00670
Organism: Streptomyces phaeoluteigriseus (Prokaryotes > Bacteria > Actinomycetota > Streptomyces)
Projected from a reference pathway through KEGG orthologs, so not all of it need apply to this organism.
Class: Metabolism > Metabolism of cofactors and vitamins

## C1-unit interconversion, prokaryotes (module M00140, partly present)
1. Tetrahydrofolate <=> 5,10-Methylenetetrahydrofolate. 5,10-Methylenetetrahydrofolate + Glycine + H2O <=> Tetrahydrofolate + L-Serine (R00945, EC 2.1.2.1). Catalysed by glycine hydroxymethyltransferase: NFX46_04445, NFX46_06695, NFX46_07235.
2. 5,10-Methylenetetrahydrofolate <=> 5,10-Methenyltetrahydrofolate. 5,10-Methylenetetrahydrofolate + NADP+ <=> 5,10-Methenyltetrahydrofolate + NADPH (R01220, EC 1.5.1.5). Catalysed by methylenetetrahydrofolate dehydrogenase (NADP+) / methenyltetrahydrofolate cyclohydrolase: NFX46_14525, NFX46_04385.
3. 5,10-Methenyltetrahydrofolate <=> 10-Formyltetrahydrofolate. 5,10-Methenyltetrahydrofolate + H2O <=> 10-Formyltetrahydrofolate + H+ (R01655, EC 3.5.4.9). Catalysed by methylenetetrahydrofolate dehydrogenase (NADP+) / methenyltetrahydrofolate cyclohydrolase: NFX46_14525, NFX46_04385.
4. 10-Formyltetrahydrofolate <=> Tetrahydrofolate. Reaction R00943. No gene is listed for this step.

## Further reactions
  5-Methyltetrahydrofolate <=> Tetrahydrofolate. 5-Methyltetrahydrofolate + L-Homocysteine <=> Tetrahydrofolate + L-Methionine (R00946, EC 2.1.1.13). Catalysed by 5-methyltetrahydrofolate--homocysteine methyltransferase: metH (NFX46_28800).
  Tetrahydrofolate <=> 5,10-Methylenetetrahydrofolate. [Protein]-S8-aminomethyldihydrolipoyllysine + Tetrahydrofolate <=> Dihydrolipoylprotein + 5,10-Methylenetetrahydrofolate + Ammonia (R04125, EC 2.1.2.10). Catalysed by glycine cleavage system T protein (aminomethyltransferase): gcvT (NFX46_07245).
  5,10-Methylenetetrahydrofolate <=> Tetrahydrofolate. 5,10-Methylenetetrahydrofolate + dUMP + NADPH + H+ <=> Tetrahydrofolate + dTMP + NADP+ (R06613, EC 2.1.1.148). Catalysed by thymidylate synthase (FAD): thyX (NFX46_08545).
  5,10-Methylenetetrahydrofolate => 5-Methyltetrahydrofolate. 5-Methyltetrahydrofolate + NAD+ <=> 5,10-Methylenetetrahydrofolate + NADH + H+ (R07168, EC 1.5.1.54). Catalysed by methylenetetrahydrofolate reductase (NADH): metF (NFX46_31310).
  5,10-Methenyltetrahydrofolate => Folinic acid. Folinic acid <=> 5,10-Methenyltetrahydrofolate + H2O (R02300, EC 2.1.2.10). Catalysed by glycine cleavage system T protein (aminomethyltransferase): gcvT.
  Folinic acid => 5,10-Methenyltetrahydrofolate. ATP + Folinic acid + H+ <=> ADP + Orthophosphate + 5,10-Methenyltetrahydrofolate (R02301, EC 6.3.3.2). Catalysed by 5-formyltetrahydrofolate cyclo-ligase: NFX46_36905.
  5,10-Methenyltetrahydrofolate => Tetrahydrofolate. 5'-Phosphoribosylglycinamide + 5,10-Methenyltetrahydrofolate + H2O <=> 5'-Phosphoribosyl-N-formylglycinamide + Tetrahydrofolate (R04326, EC 2.1.2.2). Catalysed by phosphoribosylglycinamide formyltransferase 1: purN (NFX46_04360).
  10-Formyltetrahydrofolate => Tetrahydrofolate. 10-Formyltetrahydrofolate + H2O <=> Formate + Tetrahydrofolate (R00944, EC 3.5.1.10). Catalysed by formyltetrahydrofolate deformylase: purU (NFX46_37475).
  10-Formyltetrahydrofolate => Tetrahydrofolate. L-Methionyl-tRNA + 10-Formyltetrahydrofolate <=> Tetrahydrofolate + N-Formylmethionyl-tRNA (R03940, EC 2.1.2.9). Catalysed by methionyl-tRNA formyltransferase: NFX46_23430, fmt (NFX46_27815).
  10-Formyltetrahydrofolate <=> Tetrahydrofolate. 10-Formyltetrahydrofolate + 5'-Phosphoribosylglycinamide <=> Tetrahydrofolate + 5'-Phosphoribosyl-N-formylglycinamide (R04325, EC 2.1.2.2). Catalysed by phosphoribosylglycinamide formyltransferase 1: purN.
  10-Formyltetrahydrofolate <=> Tetrahydrofolate. 10-Formyltetrahydrofolate + 1-(5'-Phosphoribosyl)-5-amino-4-imidazolecarboxamide <=> Tetrahydrofolate + 1-(5'-Phosphoribosyl)-5-formamido-4-imidazolecarboxamide (R04560, EC 2.1.2.3). Catalysed by phosphoribosylaminoimidazolecarboxamide formyltransferase / IMP cyclohydrolase: purH (NFX46_04365).

## Modules complete in this genome
  Methionine degradation (M00035)
  Cysteine biosynthesis, homocysteine + serine => cysteine (M00338)
  Betaine biosynthesis, choline => betaine (M00555)
  Glycine cleavage system (M00621)
